Glycerol degradation via glycerol kinase pathway in Sulfitobacter brevis

Class: Polyol metabolism. Proteins placed by automatic annotation (unreviewed entries).

Sub-pathway: sn-glycerol 3-phosphate from glycerol
Step 1 of 1: glycerol kinase (EC 2.7.1.30). Genes: glpK (SAMN04488523_1277, A0A1I2GPW5)
  glycerol + ATP = sn-glycerol 3-phosphate + ADP + H(+) [RHEA:21644]
